Organism: Cellulomonas carbonis T26. Proteins placed by automatic annotation (unreviewed entries).

Member. Genes: N868_09625 (A0A0A0BVT9)
  a CDP-1,2-diacyl-sn-glycerol + 1D-myo-inositol 3-phosphate = a 1,2-diacyl-sn-glycero-3-phospho-(1D-myo-inositol-3-phosphate) + CMP + H(+) [RHEA:60504]
  1,2-di-(9Z-octadecenoyl)-sn-glycero-3-cytidine-5'-diphosphate + 1D-myo-inositol 3-phosphate = 1,2-di-(9Z-octadecenoyl)-sn-glycero-3-phospho-(1D-myo-inositol-3-phosphate) + CMP + H(+) [RHEA:61216]

Pathway: phosphatidylinositol phosphate biosynthesis (phospholipid metabolism) in Cellulomonas carbonis T26.
